Organism: Carica papaya
Source: MapMan bin assignment (PLAZA 5.0)

Genes assigned to this bin (2):
- Cpa.g.sc264.3
- Cpa.g.sc58.59

MapMan bin: Protein biosynthesis > ribosome biogenesis > small ribosomal subunit (SSU) > SSU proteome > component RPS3a
Identifier: 17.1.3.1.4
Parent bin: Protein biosynthesis > ribosome biogenesis > small ribosomal subunit (SSU) > SSU proteome
